Type IV secretion system in Parviterribacteraceae bacterium J379

Genome GCA_024666565.1 (Actinomycetota); 2 of 18 orthologous groups present.

- VirB4, Type IV secretion system ATPase VirB4 (COG3451): LRS13_06200 (UUY05117.1, 534 aa)
- VirD4, Type IV secretion/DNA transfer system ATPase VirD4/TraG/TraD (COG3505): LRS13_06225 (UUY05122.1, 809 aa), LRS13_12555 (UUY01565.1, 714 aa), LRS13_13855 (UUY01809.1, 723 aa)
Not found in this genome: VirB1 (COG6031), VirB2 (COG3838), VirB3 (COG3702), VirB5 (COG6032), VirB6 (COG3704), VirB7 (COG6033), VirB8 (COG3736), VirB9 (COG3504), VirB10 (COG2948), VirB11 (COG0630), VirD2 (COG3843), VirJ (COG3946), TraF (COG4959), TrbD (COG5268), TrbF (COG3701), TrbL (COG3846)
